# THBS2
Organism: Ovis aries

Receptors in cell-cell communication lists:
1. ENSOARG00020002333: listed by ConnectomeDB2025; inferred from the human pair; PMID 20714802
2. ITGA4: listed by ConnectomeDB2025; inferred from the human pair; PMID 14699013
3. ITGA6: listed by ConnectomeDB2025; inferred from the human pair; PMID 12909644
4. ITGB1 (Integrin beta-1): listed by ConnectomeDB2025; inferred from the human pair; PMID 12909644, 14699013